EMBL GEMs Agrococcus jejuensis DSM 22002: Lipids
Organism: Agrococcus jejuensis DSM 22002
5 reactions and 1 gene.
The model file names no subsystems; reactions are grouped by the subsystem or pathway that their identifiers have in BiGG, VMH, KEGG or MetaCyc, so a group may be only a fragment of its pathway.

- Acetyl-CoA + Decanoyl CoA ⇌ 3-Oxododecanoyl-CoA + Coenzyme A in the cytosol. Acetyl CoA C acyltransferase  decanoyl CoA (EC 2.3.1.16), no gene assigned.
- Acetyl-CoA + Dodecanoyl CoA n C120CoA ⇌ 3-Oxotetradecanoyl-CoA + Coenzyme A in the cytosol. Acetyl CoA C acyltransferase  dodecanoyl CoA, no gene assigned.
- O2 + 2 2-Methylbutanoyl-CoA → 2 H2O + 2 Trans-2-Methylbut-2-enoyl-CoA in the cytosol. Acyl CoA dehydrogenase  2 methylbutnoyl CoA (EC 1.3.99.2), encoded by WP_092506528.1.
- Nicotinamide adenine dinucleotide + Decanoyl CoA ⇌ Trans-Dec-2-enoyl-CoA + H+ + Nicotinamide adenine dinucleotide - reduced in the cytosol. Acyl CoA dehydrogenase  decanoyl CoA (EC 1.1.1, 1.3.99.3), encoded by WP_092506528.1.
- Nicotinamide adenine dinucleotide + Dodecanoyl CoA n C120CoA ⇌ H+ + Nicotinamide adenine dinucleotide - reduced + Trans Dodec 2 enoyl CoA in the cytosol. Acyl CoA dehydrogenase  dodecanoyl CoA, encoded by WP_092506528.1.